MapMan bin: Lipid metabolism > lipid degradation > fatty acid degradation > glyoxylate cycle > acetate-malate shunt
Species: Glycine max
Database: MapMan bin assignment (PLAZA 5.0)
Identifier: 5.7.3.6.6
Parent bin: Lipid metabolism > lipid degradation > fatty acid degradation > glyoxylate cycle
Child terms with annotated genes: Lipid metabolism > lipid degradation > fatty acid degradation > glyoxylate cycle > acetate-malate shunt > peroxisomal acetyl-CoA synthetase (ACN/BZU) (3)

Lipid metabolism > lipid degradation > fatty acid degradation > glyoxylate cycle > acetate-malate shunt > peroxisomal acetyl-CoA synthetase (ACN/BZU) (3):
LOC100808187, LOC100811706, LOC100777882
